phytyl diphosphate biosynthesis in Kocuria marina
Subsystem of 223184.29 (emmamglass/ProbioticsAndWomensHealth), a genome-scale metabolic model of Kocuria marina. It holds 3 reactions and 1 gene.
The model file names no subsystems; reactions are grouped by the subsystem or pathway that their identifiers have in BiGG, VMH, KEGG or MetaCyc, so a group may be only a fragment of its pathway.
Identifiers like rpm:RSPPHO_00051 are KEGG genes, often of other species, which seem to stand in for this genome's matching genes.

- NADPH + H+ + Geranylgeranyl diphosphate <=> Dihydrogeranylgeranyl diphosphate + NADP in the cytosol. RXN-7658 (EC 1.3.1.-), encoded by rpm:RSPPHO_00051.
- NADPH + H+ + Dihydrogeranylgeranyl diphosphate <=> NADP + Tetrahydrogeranylgeranyl diphosphate in the cytosol. RXN-7659 (EC 1.3.1.-), encoded by rpm:RSPPHO_00051.
- Tetrahydrogeranylgeranyl diphosphate + NADPH + H+ <=> Phytyl diphosphate + NADP in the cytosol. RXN-7660 (EC 1.3.1.-), encoded by rpm:RSPPHO_00051.